Glycerophospholipid metabolism in Holospora undulata HU1
Subsystem of EMBL GEMs Holospora undulata HU1, a genome-scale metabolic model of Holospora undulata HU1. It holds 86 reactions and 9 genes.
The model file names no subsystems; reactions are grouped by the subsystem or pathway that their identifiers have in BiGG, VMH, KEGG or MetaCyc, so a group may be only a fragment of its pathway.

- Dodecanoyl-ACP (n-C12:0ACP) + H+ + Phosphate -> Acyl carrier protein + Dodecanoly-phosphate (n-C12:0) in the cytosol. Acyl-(acyl carrier protein):phosphate acyltransferase (C12:0), encoded by WP_006303563.1.
- Dodecanoly-phosphate (n-C12:0) + Glycerol 3-phosphate -> 1-dodecanoyl-sn-glycerol 3-phosphate + H+ + Phosphate in the cytosol. Acyl-phosphate:glycerol-3-phosphate acyltransferase (C12:0), encoded by WP_006290506.1.
- 1-dodecanoyl-sn-glycerol 3-phosphate + Dodecanoyl-ACP (n-C12:0ACP) -> Acyl carrier protein + 1,2-didodecanoyl-sn-glycerol 3-phosphate in the cytosol. 1-tetradecanoyl-sn-glycerol 3-phosphate O-acyltransferase (n-C12:0) (EC 2.3.1.51), no gene assigned.
- CTP + H+ + 1,2-didodecanoyl-sn-glycerol 3-phosphate -> CDP-1,2-didodecanoylglycerol + Diphosphate in the cytosol. CDP-diacylglycerol synthetase (n-C12:0) (EC 2.7.7.41), encoded by WP_023491005.1.
- CDP-1,2-didodecanoylglycerol + L-Serine -> CMP + H+ + Phosphatidylserine (didodecanoyl, n-C12:0) in the cytosol. Phosphatidylserine syntase (n-C12:0) (EC 2.7.8.8), no gene assigned.
- H+ + Phosphatidylserine (didodecanoyl, n-C12:0) -> CO2 + Phosphatidylethanolamine (didodecanoyl, n-C12:0) in the cytosol. Phosphatidylserine decarboxylase (n-C12:0) (EC 4.1.1.65), encoded by WP_006289230.1.
- H+ + Myristoyl-ACP (n-C14:0ACP) + Phosphate -> Acyl carrier protein + Tetradecanoyl-phosphate (n-C14:0) in the cytosol. Acyl-(acyl carrier protein):phosphate acyltransferase (C14:0), encoded by WP_006303563.1.
- Glycerol 3-phosphate + Tetradecanoyl-phosphate (n-C14:0) -> 1-tetradecanoyl-sn-glycerol 3-phosphate + H+ + Phosphate in the cytosol. Acyl-phosphate:glycerol-3-phosphate acyltransferase (C14:0), encoded by WP_006290506.1.
- 1-tetradecanoyl-sn-glycerol 3-phosphate + Myristoyl-ACP (n-C14:0ACP) -> Acyl carrier protein + 1,2-ditetradecanoyl-sn-glycerol 3-phosphate in the cytosol. 1-tetradecanoyl-sn-glycerol 3-phosphate O-acyltransferase (n-C14:0) (EC 2.3.1.51), no gene assigned.
- CTP + H+ + 1,2-ditetradecanoyl-sn-glycerol 3-phosphate -> CDP-1,2-ditetradecanoylglycerol + Diphosphate in the cytosol. CDP-diacylglycerol synthetase (n-C14:0) (EC 2.7.7.41), no gene assigned.
- CDP-1,2-ditetradecanoylglycerol + Glycerol 3-phosphate -> CMP + H+ + Phosphatidylglycerophosphate (ditetradecanoyl, n-C14:0) in the cytosol. Phosphatidylglycerol synthase (n-C14:0), encoded by WP_006297684.1.
- H2O + Phosphatidylglycerophosphate (ditetradecanoyl, n-C14:0) -> Phosphatidylglycerol (ditetradecanoyl, n-C14:0) + Phosphate in the cytosol. Phosphatidylglycerol phosphate phosphatase (n-C14:0), no gene assigned.
- CDP-1,2-ditetradecanoylglycerol + L-Serine -> CMP + H+ + Phosphatidylserine (ditetradecanoyl, n-C14:0) in the cytosol. Phosphatidylserine syntase (n-C14:0), no gene assigned.
- H+ + Phosphatidylserine (ditetradecanoyl, n-C14:0) -> CO2 + Phosphatidylethanolamine (ditetradecanoyl, n-C14:0) in the cytosol. Phosphatidylserine decarboxylase (n-C14:0), encoded by WP_006289230.1.
- H+ + Phosphate + Cis-tetradec-7-enoyl-[acyl-carrier protein] (n-C14:1) -> Acyl carrier protein + Tetradecanoyl-phosphate (n-C14:1) in the cytosol. Acyl-(acyl carrier protein):phosphate acyltransferase (C14:1), encoded by WP_006303563.1.
- Glycerol 3-phosphate + Tetradecanoyl-phosphate (n-C14:1) -> 1-tetradec-7-enoyl-sn-glycerol 3-phosphate + H+ + Phosphate in the cytosol. Acyl-phosphate:glycerol-3-phosphate acyltransferase (C14:1), encoded by WP_006290506.1.
- 1-tetradec-7-enoyl-sn-glycerol 3-phosphate + Cis-tetradec-7-enoyl-[acyl-carrier protein] (n-C14:1) -> Acyl carrier protein + 1,2-ditetradec-7-enoyl-sn-glycerol 3-phosphate in the cytosol. 1-tetradec-7-enoyl-sn-glycerol 3-phosphate O-acyltransferase (n-C14:1) (EC 2.3.1.51), no gene assigned.
- CTP + H+ + 1,2-ditetradec-7-enoyl-sn-glycerol 3-phosphate -> CDP-1,2-ditetradec-7-enoylglycerol + Diphosphate in the cytosol. CDP-diacylglycerol synthetase (n-C14:1) (EC 2.7.7.41), no gene assigned.
- CDP-1,2-ditetradec-7-enoylglycerol + L-Serine -> CMP + H+ + Phosphatidylserine (ditetradec-7-enoyl, n-C14:1) in the cytosol. Phosphatidylserine syntase (n-C14:1), no gene assigned.
- H+ + Phosphatidylserine (ditetradec-7-enoyl, n-C14:1) -> CO2 + Phosphatidylethanolamine (ditetradec-7-enoyl, n-C14:1) in the cytosol. Phosphatidylserine decarboxylase (n-C14:1), encoded by WP_006289230.1.
- H+ + Palmitoyl-ACP (n-C16:0ACP) + Phosphate -> Acyl carrier protein + Hexadecanoyl-phosphate (n-C16:0) in the cytosol. Acyl-(acyl carrier protein):phosphate acyltransferase (C16:0), encoded by WP_006303563.1.
- Glycerol 3-phosphate + Hexadecanoyl-phosphate (n-C16:0) -> 1-hexadecanoyl-sn-glycerol 3-phosphate + H+ + Phosphate in the cytosol. Acyl-phosphate:glycerol-3-phosphate acyltransferase (C16:0), encoded by WP_006290506.1.
- 1-hexadecanoyl-sn-glycerol 3-phosphate + Palmitoyl-ACP (n-C16:0ACP) -> Acyl carrier protein + 1,2-dihexadecanoyl-sn-glycerol 3-phosphate in the cytosol. 1-hexadecanoyl-sn-glycerol 3-phosphate O-acyltransferase (n-C16:0) (EC 2.3.1.51), encoded by WP_081731161.1.
- CTP + H+ + 1,2-dihexadecanoyl-sn-glycerol 3-phosphate -> CDP-1,2-dihexadecanoylglycerol + Diphosphate in the cytosol. CDP-diacylglycerol synthetase (n-C16:0) (EC 2.7.7.41), encoded by WP_023491005.1.
- CDP-1,2-dihexadecanoylglycerol + Glycerol 3-phosphate -> CMP + H+ + Phosphatidylglycerophosphate (dihexadecanoyl, n-C16:0) in the cytosol. Phosphatidylglycerol synthase (n-C16:0) (EC 2.7.8.5), encoded by WP_006297684.1.
- CDP-1,2-dihexadecanoylglycerol + L-Serine -> CMP + H+ + Phosphatidylserine (dihexadecanoyl, n-C16:0) in the cytosol. Phosphatidylserine syntase (n-C16:0) (EC 2.7.8.8), encoded by WP_006297240.1.
- H+ + Phosphatidylserine (dihexadecanoyl, n-C16:0) -> CO2 + Phosphatidylethanolamine (dihexadecanoyl, n-C16:0) in the cytosol. Phosphatidylserine decarboxylase (n-C16:0) (EC 4.1.1.65), encoded by WP_006289230.1.
- H+ + Cis-hexadec-9-enoyl-[acyl-carrier protein] (n-C16:1) + Phosphate -> Acyl carrier protein + Hexadecanoyl-phosphate (n-C16:1) in the cytosol. Acyl-(acyl carrier protein):phosphate acyltransferase (C16:1), encoded by WP_006303563.1.
- Glycerol 3-phosphate + Hexadecanoyl-phosphate (n-C16:1) -> 1-hexadec-9-enoyl-sn-glycerol 3-phosphate + H+ + Phosphate in the cytosol. Acyl-phosphate:glycerol-3-phosphate acyltransferase (C16:1), encoded by WP_006290506.1.
- 1-hexadec-9-enoyl-sn-glycerol 3-phosphate + Cis-hexadec-9-enoyl-[acyl-carrier protein] (n-C16:1) -> Acyl carrier protein + 1,2-dihexadec-9-enoyl-sn-glycerol 3-phosphate in the cytosol. 1-hexadec-7-enoyl-sn-glycerol 3-phosphate O-acyltransferase (n-C16:1) (EC 2.3.1.51), no gene assigned.
- CTP + H+ + 1,2-dihexadec-9-enoyl-sn-glycerol 3-phosphate -> CDP-1,2-dihexadec-9-enoylglycerol + Diphosphate in the cytosol. CDP-diacylglycerol synthetase (n-C16:1) (EC 2.7.7.41), encoded by WP_023491005.1.
- CDP-1,2-dihexadec-9-enoylglycerol + L-Serine -> CMP + H+ + Phosphatidylserine (dihexadec-9-enoyl, n-C16:1) in the cytosol. Phosphatidylserine syntase (n-C16:1) (EC 2.7.8.8), no gene assigned.
- H+ + Phosphatidylserine (dihexadec-9-enoyl, n-C16:1) -> CO2 + Phosphatidylethanolamine (dihexadec-9enoyl, n-C16:1) in the cytosol. Phosphatidylserine decarboxylase (n-C16:1) (EC 4.1.1.65), encoded by WP_006289230.1.
- H+ + Octadecanoyl-ACP (n-C18:0ACP) + Phosphate -> Acyl carrier protein + Octadecanoyl-phosphate (n-C18:0) in the cytosol. Acyl-(acyl carrier protein):phosphate acyltransferase (C18:0), encoded by WP_006303563.1.
- Glycerol 3-phosphate + Octadecanoyl-phosphate (n-C18:0) -> 1-octadecanoyl-sn-glycerol 3-phosphate + H+ + Phosphate in the cytosol. Acyl-phosphate:glycerol-3-phosphate acyltransferase (C18:0), encoded by WP_006290506.1.
- 1-octadecanoyl-sn-glycerol 3-phosphate + Octadecanoyl-ACP (n-C18:0ACP) -> Acyl carrier protein + 1,2-dioctadecanoyl-sn-glycerol 3-phosphate in the cytosol. 1-octadecanoyl-sn-glycerol 3-phosphate O-acyltransferase (n-C18:0) (EC 2.3.1.51), no gene assigned.
- CTP + H+ + 1,2-dioctadecanoyl-sn-glycerol 3-phosphate -> CDP-1,2-dioctadecanoylglycerol + Diphosphate in the cytosol. CDP-diacylglycerol synthetase (n-C18:0) (EC 2.7.7.41), encoded by WP_023491005.1.
- CDP-1,2-dioctadecanoylglycerol + L-Serine -> CMP + H+ + Phosphatidylserine (dioctadecanoyl, n-C18:0) in the cytosol. Phosphatidylserine syntase (n-C18:0) (EC 2.7.8.8), encoded by WP_006297240.1.
- H+ + Phosphatidylserine (dioctadecanoyl, n-C18:0) -> CO2 + Phosphatidylethanolamine (dioctadecanoyl, n-C18:0) in the cytosol. Phosphatidylserine decarboxylase (n-C18:0) (EC 4.1.1.65), encoded by WP_006289230.1.
- H+ + Cis-octadec-11-enoyl-[acyl-carrier protein] (n-C18:1) + Phosphate -> Acyl carrier protein + Octadecanoyl-phosphate (n-C18:1) in the cytosol. Acyl-(acyl carrier protein):phosphate acyltransferase (C18:1), encoded by WP_006303563.1.
- Glycerol 3-phosphate + Octadecanoyl-phosphate (n-C18:1) -> 1-octadec-11-enoyl-sn-glycerol 3-phosphate + H+ + Phosphate in the cytosol. Acyl-phosphate:glycerol-3-phosphate acyltransferase (C18:1), encoded by WP_006290506.1.
- 1-octadec-11-enoyl-sn-glycerol 3-phosphate + Cis-octadec-11-enoyl-[acyl-carrier protein] (n-C18:1) -> Acyl carrier protein + 1,2-dioctadec-11-enoyl-sn-glycerol 3-phosphate in the cytosol. 1-octadec-7-enoyl-sn-glycerol 3-phosphate O-acyltransferase (n-C18:1) (EC 2.3.1.51), no gene assigned.
- CTP + H+ + 1,2-dioctadec-11-enoyl-sn-glycerol 3-phosphate -> CDP-1,2-dioctadec-11-enoylglycerol + Diphosphate in the cytosol. CDP-diacylglycerol synthetase (n-C18:1) (EC 2.7.7.41), encoded by WP_023491005.1.
- CDP-1,2-dioctadec-11-enoylglycerol + L-Serine -> CMP + H+ + Phosphatidylserine (dioctadec-11-enoyl, n-C18:1) in the cytosol. Phosphatidylserine syntase (n-C18:1) (EC 2.7.8.8), no gene assigned.
- H+ + Phosphatidylserine (dioctadec-11-enoyl, n-C18:1) -> CO2 + Phosphatidylethanolamine (dioctadec-11-enoyl, n-C18:1) in the cytosol. Phosphatidylserine decarboxylase (n-C18:1) (EC 4.1.1.65), encoded by WP_006289230.1.
- 2-dodecanoyl-sn-glycerol 3-phosphate + H2O -> Dodecanoate (n-C12:0) + Glycerol 3-phosphate + 2 H+ in the cytosol. Lysophospholipase L2 (2-acylglycerophosphotidate, n-C12:0) (EC 3.1.1.5), no gene assigned.
- Dodecanoyl-ACP (n-C12:0ACP) + Glycerol 3-phosphate -> 1-dodecanoyl-sn-glycerol 3-phosphate + Acyl carrier protein in the cytosol. Glycerol-3-phosphate acyltransferase (C12:0) (EC 2.3.1.15), encoded by WP_006303563.1.
- Glycerol 3-phosphate + Myristoyl-ACP (n-C14:0ACP) -> 1-tetradecanoyl-sn-glycerol 3-phosphate + Acyl carrier protein in the cytosol. Glycerol-3-phosphate acyltransferase (C14:0) (EC 2.3.1.15), encoded by WP_006303563.1.
- Glycerol 3-phosphate + Palmitoyl-ACP (n-C16:0ACP) -> 1-hexadecanoyl-sn-glycerol 3-phosphate + Acyl carrier protein in the cytosol. Glycerol-3-phosphate acyltransferase (C16:0) (EC 2.3.1.15), encoded by WP_006290506.1 or WP_006303563.1.
- Glycerol 3-phosphate + Cis-hexadec-9-enoyl-[acyl-carrier protein] (n-C16:1) -> 1-hexadec-9-enoyl-sn-glycerol 3-phosphate + Acyl carrier protein in the cytosol. Glycerol-3-phosphate acyltransferase (C16:1) (EC 2.3.1.15), encoded by WP_006290506.1 or WP_006303563.1.
- Glycerol 3-phosphate + Octadecanoyl-ACP (n-C18:0ACP) -> 1-octadecanoyl-sn-glycerol 3-phosphate + Acyl carrier protein in the cytosol. Glycerol-3-phosphate acyltransferase (C18:0) (EC 2.3.1.15), encoded by WP_006290506.1 or WP_006303563.1.
- Glycerol 3-phosphate + Cis-octadec-11-enoyl-[acyl-carrier protein] (n-C18:1) -> 1-octadec-11-enoyl-sn-glycerol 3-phosphate + Acyl carrier protein in the cytosol. Glycerol-3-phosphate acyltransferase (C18:1) (EC 2.3.1.15), encoded by WP_006290506.1 or WP_006303563.1.
- Glycerol 3-phosphate + Nicotinamide adenine dinucleotide <-> Dihydroxyacetone phosphate + H+ + Nicotinamide adenine dinucleotide - reduced in the cytosol. Glycerol-3-phosphate dehydrogenase (NAD) (EC 1.1.1.94), encoded by WP_006299518.1.
- 2-hexadec-9-enoyl-sn-glycerol 3-phosphate + H2O -> Glycerol 3-phosphate + 2 H+ + Hexadecenoate (n-C16:1) in the cytosol. Lysophospholipase L2 (2-acylglycerophosphotidate, n-C16:1), no gene assigned.
- 2-octadecanoyl-sn-glycerol 3-phosphate + H2O -> Glycerol 3-phosphate + 2 H+ + Octadecanoate (n-C18:0) in the cytosol. Lysophospholipase L2 (2-acylglycerophosphotidate, n-C18:0) (EC 3.1.1.5), no gene assigned.
- 2-octadec-11-enoyl-sn-glycerol 3-phosphate + H2O -> Glycerol 3-phosphate + 2 H+ + Octadecenoate (n-C18:1) in the cytosol. Lysophospholipase L2 (2-acylglycerophosphotidate, n-C18:1), no gene assigned.
- 2-Acyl-sn-glycero-3-phosphoethanolamine (n-C12:0) + H2O -> Dodecanoate (n-C12:0) + Sn-Glycero-3-phosphoethanolamine + H+ in the cytosol. Lysophospholipase L2 (2-acylglycerophosphoethanolamine, n-C12:0), no gene assigned.
- Sn-Glycero-3-phosphoethanolamine + H2O -> Ethanolamine + Glycerol 3-phosphate + H+ in the cytosol. Glycerophosphodiester phosphodiesterase (Glycerophosphoethanolamine) (EC 3.1.4.46), encoded by WP_006291684.1.
- 2-Acyl-sn-glycero-3-phosphoethanolamine (n-C14:0) + H2O -> Sn-Glycero-3-phosphoethanolamine + H+ + Tetradecanoate (n-C14:0) in the cytosol. Lysophospholipase L2 (2-acylglycerophosphoethanolamine, n-C14:0), no gene assigned.
- 2-Acyl-sn-glycero-3-phosphoethanolamine (n-C14:1) + H2O -> Sn-Glycero-3-phosphoethanolamine + H+ + Tetradecenoate (n-C14:1) in the cytosol. Lysophospholipase L2 (2-acylglycerophosphoethanolamine, n-C14:1), no gene assigned.
- 2-Acyl-sn-glycero-3-phosphoglycerol (n-C14:1) + ATP + Tetradecenoate (n-C14:1) -> AMP + Phosphatidylglycerol (ditetradec-7-enoyl, n-C14:1) + Diphosphate in the cytosol. 2-acyl-glycerophospho-glycerol acyltransferase (n-C14:1), no gene assigned.
- 2-Acyl-sn-glycero-3-phosphoethanolamine (n-C16:1) + H2O -> Sn-Glycero-3-phosphoethanolamine + H+ + Hexadecenoate (n-C16:1) in the cytosol. Lysophospholipase L2 (2-acylglycerophosphoethanolamine, n-C16:1), no gene assigned.
- 2-Acyl-sn-glycero-3-phosphoethanolamine (n-C18:0) + H2O -> Sn-Glycero-3-phosphoethanolamine + H+ + Octadecanoate (n-C18:0) in the cytosol. Lysophospholipase L2 (2-acylglycerophosphoethanolamine, n-C18:0) (EC 3.1.1.5), no gene assigned.
- 2-Acyl-sn-glycero-3-phosphoethanolamine (n-C18:1) + H2O -> Sn-Glycero-3-phosphoethanolamine + H+ + Octadecenoate (n-C18:1) in the cytosol. Lysophospholipase L2 (2-acylglycerophosphoethanolamine, n-C18:1), no gene assigned.
- 2-Acyl-sn-glycero-3-phosphoglycerol (n-C14:0) + H2O -> Glycerophosphoglycerol + H+ + Tetradecanoate (n-C14:0) in the cytosol. Lysophospholipase L2 (2-acylglycerophosphoglycerol, n-C14:0), no gene assigned.
- Glycerophosphoglycerol + H2O -> Glycerol + Glycerol 3-phosphate + H+ in the cytosol. Glycerophosphodiester phosphodiesterase (Glycerophosphoglycerol) (EC 3.1.4.46), encoded by WP_006291684.1.
- 2-Acyl-sn-glycero-3-phosphoglycerol (n-C16:0) + H2O -> Glycerophosphoglycerol + H+ + Hexadecanoate (n-C16:0) in the cytosol. Lysophospholipase L2 (2-acylglycerophosphoglycerol, n-C16:0), no gene assigned.
- 2-Acyl-sn-glycero-3-phosphoglycerol (n-C16:0) + ATP + Hexadecanoate (n-C16:0) -> AMP + Phosphatidylglycerol (dihexadecanoyl, n-C16:0) + Diphosphate in the cytosol. 2-acyl-glycerophospho-glycerol acyltransferase (n-C16:0), no gene assigned.
- H2O + Phosphatidylglycerophosphate (dihexadecanoyl, n-C16:0) -> Phosphatidylglycerol (dihexadecanoyl, n-C16:0) + Phosphate in the periplasm. Phosphatidylglycerol phosphate phosphatase (periplasm, n-C16:0) (EC 3.1.3.27), no gene assigned.
- H2O + Phosphatidylglycerol (dihexadecanoyl, n-C16:0) -> 2-Acyl-sn-glycero-3-phosphoglycerol (n-C16:0) + H+ + Hexadecanoate (n-C16:0) in the periplasm. Phospholipase A1 (phosphatidylglycerol, n-C16:0) (periplasm), no gene assigned.
- H2O + 1,2-didodecanoyl-sn-glycerol 3-phosphate -> 2-dodecanoyl-sn-glycerol 3-phosphate + Dodecanoate (n-C12:0) in the periplasm. Phospholipase A1 (phosphatidate, n-C12:0) (periplasm) (EC 3.1.1.32), no gene assigned.
- H2O + 1,2-dihexadec-9-enoyl-sn-glycerol 3-phosphate -> 2-hexadec-9-enoyl-sn-glycerol 3-phosphate + Hexadecenoate (n-C16:1) in the periplasm. Phospholipase A1 (phosphatidate, n-C16:1) (periplasm), no gene assigned.
- H2O + 1,2-dioctadecanoyl-sn-glycerol 3-phosphate -> 2-octadecanoyl-sn-glycerol 3-phosphate + Octadecanoate (n-C18:0) in the periplasm. Phospholipase A1 (phosphatidate, n-C18:0) (periplasm) (EC 3.1.1.32), no gene assigned.
- H2O + 1,2-dioctadec-11-enoyl-sn-glycerol 3-phosphate -> 2-octadec-11-enoyl-sn-glycerol 3-phosphate + Octadecenoate (n-C18:1) in the periplasm. Phospholipase A1 (phosphatidate, n-C18:1) (periplasm), no gene assigned.
- H2O + Phosphatidylethanolamine (didodecanoyl, n-C12:0) -> 2-Acyl-sn-glycero-3-phosphoethanolamine (n-C12:0) + Dodecanoate (n-C12:0) + H+ in the periplasm. Phospholipase A1 (phosphatidylethanolamine, n-C12:0) (periplasm), no gene assigned.
- H2O + Phosphatidylethanolamine (ditetradecanoyl, n-C14:0) -> 2-Acyl-sn-glycero-3-phosphoethanolamine (n-C14:0) + H+ + Tetradecanoate (n-C14:0) in the periplasm. Phospholipase A1 (phosphatidylethanolamine, n-C14:0) (periplasm), no gene assigned.
- H2O + Phosphatidylethanolamine (ditetradec-7-enoyl, n-C14:1) -> 2-Acyl-sn-glycero-3-phosphoethanolamine (n-C14:1) + H+ + Tetradecenoate (n-C14:1) in the periplasm. Phospholipase A1 (phosphatidylethanolamine, n-C14:1) (periplasm), no gene assigned.
- H2O + Phosphatidylethanolamine (dihexadec-9enoyl, n-C16:1) -> 2-Acyl-sn-glycero-3-phosphoethanolamine (n-C16:1) + H+ + Hexadecenoate (n-C16:1) in the periplasm. Phospholipase A1 (phosphatidylethanolamine, n-C16:1) (periplasm), no gene assigned.
- H2O + Phosphatidylethanolamine (dioctadecanoyl, n-C18:0) -> 2-Acyl-sn-glycero-3-phosphoethanolamine (n-C18:0) + H+ + Octadecanoate (n-C18:0) in the periplasm. Phospholipase A1 (phosphatidylethanolamine, n-C18:0) (periplasm) (EC 3.1.1.32), no gene assigned.
- H2O + Phosphatidylethanolamine (dioctadec-11-enoyl, n-C18:1) -> 2-Acyl-sn-glycero-3-phosphoethanolamine (n-C18:1) + H+ + Octadecenoate (n-C18:1) in the periplasm. Phospholipase A1 (phosphatidylethanolamine, n-C18:1) (periplasm), no gene assigned.
- H2O + Phosphatidylglycerol (ditetradecanoyl, n-C14:0) -> 2-Acyl-sn-glycero-3-phosphoglycerol (n-C14:0) + H+ + Tetradecanoate (n-C14:0) in the periplasm. Phospholipase A1 (phosphatidylglycerol, n-C14:0) (periplasm), no gene assigned.
- H2O + Phosphatidylglycerol (ditetradec-7-enoyl, n-C14:1) -> 2-Acyl-sn-glycero-3-phosphoglycerol (n-C14:1) + H+ + Tetradecenoate (n-C14:1) in the periplasm. Phospholipase A1 (phosphatidylglycerol, n-C14:1) (periplasm), no gene assigned.
- H2O + 1,2-ditetradec-7-enoyl-sn-glycerol 3-phosphate -> 1-tetradec-7-enoyl-sn-glycerol 3-phosphate + H+ + Tetradecenoate (n-C14:1) in the periplasm. Phospholipase A2 (phosphatidate, n-C14:1) (periplasm) (EC 3.1.1.4), no gene assigned.
- 1-tetradec-7-enoyl-sn-glycerol 3-phosphate + H2O -> Glycerol 3-phosphate + H+ + Tetradecenoate (n-C14:1) in the periplasm. Lysophospholipase L1 (2-acylglycerophosphotidate, n-C14:1) (periplasm) (EC 3.1.1.5), no gene assigned.
- H2O + Phosphatidylethanolamine (dihexadecanoyl, n-C16:0) -> 1-Acyl-sn-glycero-3-phosphoethanolamine (n-C16:0) + H+ + Hexadecanoate (n-C16:0) in the periplasm. Phospholipase A2 (phosphatidylethanolamine, n-C16:0) (periplasm), no gene assigned.
- 1-Acyl-sn-glycero-3-phosphoethanolamine (n-C16:0) + H2O -> Sn-Glycero-3-phosphoethanolamine + H+ + Hexadecanoate (n-C16:0) in the periplasm. Lysophospholipase L1 (2-acylglycerophosphoethanolamine, n-C16:0) (periplasm), no gene assigned.